Phosphotransferase system (PTS) - Ruminiclostridium papyrosolvens
KEGG pathway rpay02060
Organism: Ruminiclostridium papyrosolvens (Prokaryotes > Bacteria > Clostridia > Ruminiclostridium)
Projected from a reference pathway through KEGG orthologs, so not all of it need apply to this organism.
Class: Environmental Information Processing > Membrane transport

Interactions and regulation (reference wiring, genes placed by orthology):
Key: -> activation, -| inhibition, => induced expression, =| repressed expression, --- binding, -+- dissociation, ..> indirect effect, -/- lost interaction, ... state change.
ptsP -> P0092_02570 [ptsH]/P0092_15260 [ptsH]/P0092_18700 [ptsH] (phosphorylation)
P0092_02570 [ptsH]/P0092_15260 [ptsH]/P0092_18700 [ptsH] -> the complex of celB + P0092_18690 [celA] + P0092_18695 [celC] (phosphorylation)
The complex of celB + P0092_18690 [celA] + P0092_18695 [celC] is linked to N,N'-Diacetylchitobiose 6'-phosphate/6-Phospho-beta-D-glucosyl-(1,4)-D-glucose (relation type not given)
Cellobiose/Chitobiose is linked to the complex of celB + P0092_18690 [celA] + P0092_18695 [celC] (relation type not given)

Genes:
ptsP (P0092_18705): phosphoenolpyruvate--protein phosphotransferase [K08483; EC 2.7.3.9]
P0092_02570: HPr family phosphocarrier protein [K02784]
P0092_15260: HPr family phosphocarrier protein [K02784]
P0092_18700: HPr family phosphocarrier protein [K02784]
P0092_18695: PTS lactose/cellobiose transporter subunit IIA [K02759; EC 2.7.1.196, 2.7.1.205]
P0092_18690: PTS sugar transporter subunit IIB [K02760; EC 2.7.1.196, 2.7.1.205]
celB (P0092_18685): PTS cellobiose transporter subunit IIC [K02761]
